A KEGG organism pathway
Organism: Sulfurimonas aquatica (Prokaryotes > Bacteria > Campylobacterota > Sulfurimonas)
Derived from the reference map by orthology, which does not show that the pathway is active here.

## Reaction sequence 1
1) Pimeloyl-[acyl-carrier protein] => 8-Amino-7-oxononanoate. Pimeloyl-[acyl-carrier protein] + L-Alanine <=> 8-Amino-7-oxononanoate + Acyl-carrier protein + CO2 (R10124, EC 2.3.1.47). Catalysed by 8-amino-7-oxononanoate synthase: GJV85_11650.
2) New starting compound: Pimeloyl-CoA => 8-Amino-7-oxononanoate. Pimeloyl-CoA + L-Alanine <=> 8-Amino-7-oxononanoate + CoA + CO2 (R03210, EC 2.3.1.47). Catalysed by 8-amino-7-oxononanoate synthase: GJV85_11650.
3) 8-Amino-7-oxononanoate => 7,8-Diaminononanoate. S-Adenosyl-L-methionine + 8-Amino-7-oxononanoate <=> S-Adenosyl-4-methylthio-2-oxobutanoate + 7,8-Diaminononanoate (R03231, EC 2.6.1.62). Catalysed by adenosylmethionine---8-amino-7-oxononanoate aminotransferase: bioA (GJV85_12585).
4) 7,8-Diaminononanoate => Dethiobiotin. ATP + 7,8-Diaminononanoate + CO2 <=> ADP + Orthophosphate + Dethiobiotin (R03182, EC 6.3.3.3). Catalysed by dethiobiotin synthetase: bioD (GJV85_10200).
5) Dethiobiotin => Biotin. Dethiobiotin + Sulfur donor + 2 S-Adenosyl-L-methionine + 2 e- + 2 H+ <=> Biotin + 2 L-Methionine + 2 5'-Deoxyadenosine (R01078, EC 2.8.1.6). Catalysed by biotin synthase: GJV85_00865.

## Reaction sequence 2 (genes listed for only part of it)
1) Malonyl-[acyl-carrier protein] => Malonyl-[acp] methyl ester. S-Adenosyl-L-methionine + Malonyl-[acyl-carrier protein] <=> S-Adenosyl-L-homocysteine + Malonyl-[acp] methyl ester (R09543, EC 2.1.1.197). Catalysed by malonyl-CoA O-methyltransferase: GJV85_13040.
2) Malonyl-[acp] methyl ester => 3-Ketoglutaryl-[acp] methyl ester. Malonyl-[acp] methyl ester + Malonyl-[acyl-carrier protein] <=> 3-Ketoglutaryl-[acp] methyl ester + CO2 + Acyl-carrier protein (R10115, EC 2.3.1.179). Catalysed by 3-oxoacyl-[acyl-carrier-protein] synthase II: GJV85_02940.
3) 3-Ketoglutaryl-[acp] methyl ester => 3-Hydroxyglutaryl-[acp] methyl ester. 3-Ketoglutaryl-[acp] methyl ester + NADPH + H+ <=> 3-Hydroxyglutaryl-[acp] methyl ester + NADP+ (R10116, EC 1.1.1.100). Catalysed by 3-oxoacyl-[acyl-carrier protein] reductase: fabG (GJV85_02930).
4) 3-Hydroxyglutaryl-[acp] methyl ester => Enoylglutaryl-[acp] methyl ester. 3-Hydroxyglutaryl-[acp] methyl ester <=> Enoylglutaryl-[acp] methyl ester + H2O (R10117, EC 4.2.1.59). Catalysed by 3-hydroxyacyl-[acyl-carrier-protein] dehydratase: fabZ (GJV85_04820).
5) Enoylglutaryl-[acp] methyl ester => Glutaryl-[acp] methyl ester. Reaction R10118. No gene is listed for this step.
6) Glutaryl-[acp] methyl ester => 3-Ketopimeloyl-[acp] methyl ester. Glutaryl-[acp] methyl ester + Malonyl-[acyl-carrier protein] <=> 3-Ketopimeloyl-[acp] methyl ester + CO2 + Acyl-carrier protein (R10119, EC 2.3.1.179). Catalysed by 3-oxoacyl-[acyl-carrier-protein] synthase II: GJV85_02940.
7) 3-Ketopimeloyl-[acp] methyl ester => 3-Hydroxypimeloyl-[acp] methyl ester. 3-Ketopimeloyl-[acp] methyl ester + NADPH + H+ <=> 3-Hydroxypimeloyl-[acp] methyl ester + NADP+ (R10120, EC 1.1.1.100). Catalysed by 3-oxoacyl-[acyl-carrier protein] reductase: fabG.
8) 3-Hydroxypimeloyl-[acp] methyl ester => Enoylpimeloyl-[acp] methyl ester. 3-Hydroxypimeloyl-[acp] methyl ester <=> Enoylpimeloyl-[acp] methyl ester + H2O (R10121, EC 4.2.1.59). Catalysed by 3-hydroxyacyl-[acyl-carrier-protein] dehydratase: fabZ.
9) Enoylpimeloyl-[acp] methyl ester => Pimeloyl-[acyl-carrier protein] methyl ester. Reaction R10122. No gene is listed for this step.
10) Pimeloyl-[acyl-carrier protein] methyl ester => Pimeloyl-[acyl-carrier protein]. Reaction R09725. No gene is listed for this step.

## Further reactions
8-Amino-7-(carboxyamino)nonanoate => Dethiobiotin. 8-Amino-7-(carboxyamino)nonanoate + ATP <=> Dethiobiotin + ADP + Orthophosphate (R12934, EC 6.3.3.3). Catalysed by dethiobiotin synthetase: bioD.
Biotin => Biotinyl-5'-AMP. ATP + Biotin <=> Diphosphate + Biotinyl-5'-AMP (R01074, EC 6.3.4.15). Catalysed by BirA family transcriptional regulator, biotin operon repressor / biotin---[acetyl-CoA-carboxylase] ligase: GJV85_09150.
Biotinyl-5'-AMP => Holo-[carboxylase]. Biotinyl-5'-AMP + Apo-[carboxylase] <=> AMP + Holo-[carboxylase] (R05145, EC 6.3.4.15). Catalysed by BirA family transcriptional regulator, biotin operon repressor / biotin---[acetyl-CoA-carboxylase] ligase: GJV85_09150.

## Compounds on the reference map, across all species
L-Lysine; Urea; Biotin; 7,8-Diaminononanoate; Pimeloyl-CoA; 8-Amino-7-oxononanoate; Malonyl-[acyl-carrier protein]; Biotinyl-CoA; Dethiobiotin; Pimelate; Biocytin; Biotinyl-5'-AMP; Holo-[carboxylase]; Malonyl-[acp] methyl ester; Pimeloyl-[acyl-carrier protein]; Pimeloyl-[acyl-carrier protein] methyl ester; 3-Ketoglutaryl-[acp] methyl ester; 3-Hydroxyglutaryl-[acp] methyl ester; Enoylglutaryl-[acp] methyl ester; Glutaryl-[acp] methyl ester; 3-Ketopimeloyl-[acp] methyl ester; 3-Hydroxypimeloyl-[acp] methyl ester; Enoylpimeloyl-[acp] methyl ester; Bisnorbiotin; Tetranorbiotin; Biotin sulfoxide; Biotin sulfone; Long-chain acyl-[acyl-carrier protein]; 8-Amino-7-(carboxyamino)nonanoate

The pathway described above: Biotin metabolism - Sulfurimonas aquatica
KEGG pathway saqt00780
Class: Metabolism > Metabolism of cofactors and vitamins

Biotin (vitamin H or vitamin B7) is the essential cofactor of biotin-dependent carboxylases, such as pyruvate carboxylase and acetyl-CoA carboxylase. Mammals cannot synthesize biotin, while in bacteria, fungi, and plants it is synthesized from pimelate thioester through different pathways. In E. coli and many organisms, pimelate thioester is derived from malonyl-ACP. The pathway starts with the methylation to malonyl-ACP methyl ester, followed by the fatty acid chain elongation cycle to form pimeloyl-ACP methyl ester, which is then demethylated to form pimeloyl-ACP. Pimeloyl-ACP is converted to biotin through the final four steps in the biotin bicyclic ring assembly, which are conserved among biotin-producing organisms. In B. subtilis, biotin is derived from pimeloyl-ACP formed by oxidative cleavage of long-chain acyl-ACPs. Some bacteria synthesize biotin from pimeloyl-CoA derived from pimelate. Biotin is covalently attached to biotin-dependent carboxylase by biotin protein ligase, also known as holocarboxylase synthase in mammals, to form an active holocarboxylase. After degradation of the biotinylated carboxylase into biocytin, it is further degraded by biotinidase to release free biotin, which is recycled in holocarboxylase synthesis. Biotin is catabolized by beta-oxidation of the valeric acid side chain or oxidation of sulfur in the heterocyclic ring.

## Modules complete in this genome
Biotin biosynthesis, pimeloyl-ACP/CoA => biotin (M00123)

## Related pathways
Fatty acid biosynthesis
